Amino sugar and nucleotide sugar metabolism - Bacteroides thetaiotaomicron VPI-5482
KEGG pathway bth00520
Organism: Bacteroides thetaiotaomicron VPI-5482 (Prokaryotes > Bacteria > Bacteroidota > Bacteroides)
Derived from the reference map by orthology, which does not show that the pathway is active here.
Class: Metabolism > Glycan biosynthesis and metabolism

## GDP-Man biosynthesis, Man => GDP-Man (module M01015, complete in this genome)
(1) D-Mannose => D-Mannose 6-phosphate. ATP + D-Mannose <=> ADP + D-Mannose 6-phosphate (R01326, EC 2.7.1.1). Catalysed by hexokinase: BT_2430.
(2) D-Mannose 6-phosphate <=> D-Mannose 1-phosphate (R01818, EC 5.4.2.8). Catalysed by phosphomannomutase: BT_3950.
(3) D-Mannose 1-phosphate <=> GDP-mannose. GTP + D-Mannose 1-phosphate <=> Diphosphate + GDP-mannose (R00885, EC 2.7.7.13). Catalysed by mannose-1-phosphate guanylyltransferase: BT_0558, BT_2781.

## UDP-GlcA/GalA biosynthesis, UDP-Glc => UDP-GlcA => UDP-GalA (module M00999, complete in this genome)
(1) UDP-glucose => UDP-glucuronate. UDP-glucose + H2O + 2 NAD+ <=> UDP-glucuronate + 2 NADH + 2 H+ (R00286, EC 1.1.1.22). Catalysed by UDPglucose 6-dehydrogenase: BT_0379, BT_0599, BT_0829, BT_1341.
(2) UDP-glucuronate <=> UDP-D-galacturonate (R01385, EC 5.1.3.6). Catalysed by UDP-glucuronate 4-epimerase: BT_0380, BT_0600, BT_1342.

## GDP-L-Fuc biosynthesis, L-Fuc => GDP-L-Fuc (module M01001, complete in this genome)
(1) L-Fucose => L-Fucose 1-phosphate. ATP + L-Fucose <=> ADP + L-Fucose 1-phosphate (R03161, EC 2.7.1.52). Catalysed by fucokinase / fucose-1-phosphate guanylyltransferase: BT_2128.
(2) L-Fucose 1-phosphate <=> GDP-L-fucose. GTP + L-Fucose 1-phosphate <=> Diphosphate + GDP-L-fucose (R01951, EC 2.7.7.30). Catalysed by fucokinase / fucose-1-phosphate guanylyltransferase: BT_2128.

## UDP-MurNAc biosynthesis, Fru-6P => UDP-MurNAc (module M00995, partly present)
(1) D-Fructose 6-phosphate => D-Glucosamine 6-phosphate. L-Glutamine + D-Fructose 6-phosphate <=> L-Glutamate + D-Glucosamine 6-phosphate (R00768, EC 2.6.1.16). Catalysed by glutamine---fructose-6-phosphate transaminase (isomerizing): BT_0554.
(2) D-Glucosamine 6-phosphate <=> alpha-D-Glucosamine 1-phosphate. Reaction R02060. No gene is listed for this step.
(3) alpha-D-Glucosamine 1-phosphate => N-Acetyl-alpha-D-glucosamine 1-phosphate. Reaction R05332. No gene is listed for this step.
(4) N-Acetyl-alpha-D-glucosamine 1-phosphate => UDP-N-acetyl-alpha-D-glucosamine. Reaction R00416. No gene is listed for this step.
(5) UDP-N-acetyl-alpha-D-glucosamine => UDP-N-acetyl-3-(1-carboxyvinyl)-D-glucosamine. Phosphoenolpyruvate + UDP-N-acetyl-alpha-D-glucosamine <=> UDP-N-acetyl-3-(1-carboxyvinyl)-D-glucosamine + Orthophosphate (R00660, EC 2.5.1.7). Catalysed by UDP-N-acetylglucosamine 1-carboxyvinyltransferase: BT_2005.
(6) UDP-N-acetyl-3-(1-carboxyvinyl)-D-glucosamine => UDP-N-acetylmuramate. UDP-N-acetylmuramate + NAD+ <=> UDP-N-acetyl-3-(1-carboxyvinyl)-D-glucosamine + NADH + H+ (R03191, EC 1.3.1.98). Catalysed by UDP-N-acetylmuramate dehydrogenase: BT_1368. Alternatively: UDP-N-acetylmuramate + NADP+ <=> UDP-N-acetyl-3-(1-carboxyvinyl)-D-glucosamine + NADPH + H+ (R03192, EC 1.3.1.98). Catalysed by UDP-N-acetylmuramate dehydrogenase: BT_1368.

## UDP-Glc biosynthesis, Glc => UDP-Glc (module M00549, partly present)
(1) alpha-D-Glucose => alpha-D-Glucose 6-phosphate. ATP + alpha-D-Glucose <=> ADP + alpha-D-Glucose 6-phosphate (R01786, EC 2.7.1.1, 2.7.1.2). Catalysed by hexokinase: BT_2430; glucokinase: BT_2493, BT_3600, BT_4654.
(2) alpha-D-Glucose 6-phosphate <=> D-Glucose 1-phosphate. D-Glucose 1-phosphate <=> alpha-D-Glucose 6-phosphate (R00959, EC 5.4.2.2). Catalysed by phosphoglucomutase: BT_1548.
(3) D-Glucose 1-phosphate <=> UDP-glucose. Reaction R00289. No gene is listed for this step.

## Further reactions
UDP-glucuronate => UDP-D-xylose. UDP-glucuronate <=> UDP-D-xylose + CO2 (R01384, EC 4.1.1.35). Catalysed by UDP-glucuronate decarboxylase: BT_1059.
D-Fructose 6-phosphate <=> D-Mannose 6-phosphate. D-Mannose 6-phosphate <=> D-Fructose 6-phosphate (R00772, EC 5.3.1.8). Catalysed by mannose-6-phosphate isomerase: BT_0373.
alpha-D-Galactose => alpha-D-Galactose 1-phosphate. ATP + alpha-D-Galactose <=> ADP + alpha-D-Galactose 1-phosphate (R01092, EC 2.7.1.6). Catalysed by galactokinase: BT_0370.
UDP-glucose <=> UDP-alpha-D-galactose (R00291, EC 5.1.3.2). Catalysed by UDP-glucose 4-epimerase: BT_0623.
D-Glucosamine 6-phosphate => D-Fructose 6-phosphate. D-Glucosamine 6-phosphate + H2O <=> D-Fructose 6-phosphate + Ammonia (R00765, EC 3.5.99.6). Catalysed by glucosamine-6-phosphate deaminase: BT_0258, BT_3587, BT_4127.
UDP-N-acetyl-alpha-D-glucosamine <=> UDP-N-acetyl-D-mannosamine (R00420, EC 5.1.3.14). Catalysed by UDP-N-acetylglucosamine 2-epimerase (non-hydrolysing): BT_0601, BT_1202, BT_1203, BT_2944.
N-Acetyl-D-glucosamine <=> N-Acetyl-D-mannosamine (R01207, EC 5.1.3.8). Catalysed by N-acylglucosamine 2-epimerase: BT_0437, BT_0453, BT_3605.
N-Acetyl-D-glucosamine 6-phosphate => D-Glucosamine 6-phosphate. N-Acetyl-D-glucosamine 6-phosphate + H2O <=> D-Glucosamine 6-phosphate + Acetate (R02059, EC 3.5.1.25). Catalysed by N-acetylglucosamine-6-phosphate deacetylase: BT_0675, BT_0676, BT_3588.
D-Glucosamine => D-Glucosamine 6-phosphate. ATP + D-Glucosamine <=> ADP + D-Glucosamine 6-phosphate (R01961, EC 2.7.1.1). Catalysed by hexokinase: BT_2430.
Chitobiose => N-Acetyl-D-glucosamine. Chitobiose + H2O <=> 2 N-Acetyl-D-glucosamine (R00022, EC 3.2.1.52). Catalysed by hexosaminidase: BT_0459, BT_0460, BT_0506, BT_1051, BT_1627, BT_2459, BT_3178, BT_3598, BT_3868, BT_4337, BT_4394, BT_4681.
N-Acetylmuramic acid 6-phosphate <=> N-Acetyl-D-glucosamine 6-phosphate. (R)-Lactate + N-Acetyl-D-glucosamine 6-phosphate <=> N-Acetylmuramic acid 6-phosphate + H2O (R08555, EC 4.2.1.126). Catalysed by N-acetylmuramic acid 6-phosphate etherase: BT_0133.
alpha-D-Glucose 6-phosphate <=> beta-D-Fructose 6-phosphate (R02740, EC 5.3.1.9). Catalysed by glucose-6-phosphate isomerase: BT_2124.
alpha-D-Glucose 6-phosphate <=> D-Fructose 6-phosphate (R13199, EC 5.3.1.9). Catalysed by glucose-6-phosphate isomerase: BT_2124.
D-Glucose 1-phosphate <=> CDP-glucose. CTP + D-Glucose 1-phosphate <=> Diphosphate + CDP-glucose (R00956, EC 2.7.7.33). Catalysed by glucose-1-phosphate cytidylyltransferase: BT_1351.
D-Glucose 1-phosphate => dTDP-glucose. dTTP + D-Glucose 1-phosphate <=> Diphosphate + dTDP-glucose (R02328, EC 2.7.7.24). Catalysed by glucose-1-phosphate thymidylyltransferase: BT_0463, BT_2017.
Arabinan => L-Arabinose. Arabinan + H2O <=> Arabinan + L-Arabinose (R01762, EC 3.2.1.55). Catalysed by alpha-L-arabinofuranosidase: BT_0348.
D-Fructose => D-Fructose 6-phosphate. ATP + D-Fructose <=> ADP + D-Fructose 6-phosphate (R00760, EC 2.7.1.1, 2.7.1.4). Catalysed by hexokinase: BT_2430; fructokinase: BT_1757, BT_3305.

## Modules complete in this genome
UDP-GlcA/GalA biosynthesis, UDP-Glc => UDP-GlcA => UDP-GalA (M00999)
GDP-Man biosynthesis, Man => GDP-Man (M01015)
GDP-L-Fuc biosynthesis, L-Fuc => GDP-L-Fuc (M01001)
GDP-Man biosynthesis, Fru-6P => GDP-Man (M01000)
